Sphingolipid metabolism in Francisella salimarina
Subsystem of 2599927.4 (emmamglass/ProbioticsAndWomensHealth), a genome-scale metabolic model of Francisella salimarina. It holds 4 reactions and 2 genes.
The model file names no subsystems; reactions are grouped by the subsystem or pathway that their identifiers have in BiGG, VMH, KEGG or MetaCyc, so a group may be only a fragment of its pathway.
Gene identifiers with a prefix, such as ftl:FTL_1728, appear to be sequence matches in KEGG and can belong to other species.

- Sphingosine 1-phosphate + H2O => Sphingoid + Phosphate in the cytosol. 3-sn-phosphatidate phosphohydrolase (EC 3.1.3.-, 3.1.3.4), encoded by ftl:FTL_1728.
- Sphinganine 1-phosphate + H2O => Sphinganine + Phosphate in the cytosol. Sphingoid Base-Phosphate Phosphatase (Sphinganine 1-Phosphatase), Endoplasmic Reticulum (EC 3.1.3.-, 3.1.3.4), encoded by ftl:FTL_1728.
- Ceramide phosphate + H2O <=> Ceramide + Phosphate in the cytosol. 3-sn-phosphatidate phosphohydrolase (EC 3.1.3.-, 3.1.3.4), encoded by ftl:FTL_1728.
- Sulfatide + H2O <=> Cerebroside + Sulfate + H+ in the cytosol. Sulfatide sulfohydrolase (EC 3.1.6.1, 3.1.6.8), encoded by pcay:FRD00_07775.

Genes: ftl:FTL_1728, pcay:FRD00_07775